Folate biosynthesis in Ileibacterium valens NYU BL A3
Subsystem of EMBL GEMs Ileibacterium valens NYU BL A3, a genome-scale metabolic model of Ileibacterium valens NYU BL A3. It holds 3 reactions.
The model file names no subsystems; reactions are grouped by the subsystem or pathway that their identifiers have in BiGG, VMH, KEGG or MetaCyc, so a group may be only a fragment of its pathway.

1. Dihydroneopterin aldolase
   Dihydroneopterin => Glycolaldehyde + 2 Amino 4 hydroxy 6 hydroxymethyl 7 8 dihydropteridine  (cytosol)

2. Dihydropteroate synthase
   4-Aminobenzoate + 2 Amino 4 hydroxy 6 hydroxymethyl 7 8 dihydropteridine => Dihydropteroate + H2O  (cytosol)

3. PABB, EC 2.6.1.85
   Chorismate + Ammonium => 4-amino-4-deoxychorismate + H2O  (cytosol)